Organism: Wohlfahrtiimonas chitiniclastica BM-Y, genome GCF_030062115.1 (Gammaproteobacteria); 6 of 16 orthologous groups of one pathway present.

- RpoA, DNA-directed RNA polymerase, alpha subunit/40 kD subunit (COG0202): PE074_RS04000 (WP_008315899.1, 332 aa)
- RpoB, DNA-directed RNA polymerase, beta subunit/140 kD subunit (COG0085): PE074_RS01710 (WP_008315627.1, 1372 aa)
- RpoC, DNA-directed RNA polymerase, beta' subunit/160 kD subunit (COG0086): PE074_RS01705 (WP_063455344.1, 1385 aa)
- RpoD, DNA-directed RNA polymerase, sigma subunit (sigma70/sigma32) (COG0568): PE074_RS04595 (WP_008315736.1, 288 aa), PE074_RS07555 (WP_213399798.1, 627 aa), PE074_RS07850 (WP_008314771.1, 307 aa)
- RpoN, DNA-directed RNA polymerase specialized sigma subunit, sigma54 homolog (COG1508): PE074_RS04840 (WP_082818409.1, 485 aa)
- RpoZ, DNA-directed RNA polymerase, subunit K/omega (COG1758): PE074_RS01675 (WP_008315617.1, 86 aa)
Not found in this genome: RpoE (COG1595), RpoE (COG3343), RpoEps (COG5503), RpoF (COG1460), FliA (COG1191), RPB5 (COG2012), RPB7 (COG1095), RPB9 (COG1594), RPB11 (COG1761), RPC10 (COG1996)

Pathway or system: RNA polymerase.
